MapMan bin: Amino acid metabolism > biosynthesis > glutamate family > glutamate-derived amino acids > proline
Species: Cenchrus purpureus
Database: MapMan bin assignment (PLAZA 5.0)
Identifier: 4.1.1.1.4
Parent bin: Amino acid metabolism > biosynthesis > glutamate family > glutamate-derived amino acids
Child terms with annotated genes: Amino acid metabolism > biosynthesis > glutamate family > glutamate-derived amino acids > proline > main pathway (7); Amino acid metabolism > biosynthesis > glutamate family > glutamate-derived amino acids > proline > alternative pathway (3)

Amino acid metabolism > biosynthesis > glutamate family > glutamate-derived amino acids > proline > main pathway (7):
GWHGAORA003204, GWHGAORA030224, GWHGAORA030932, GWHGAORA030961, GWHGAORA038130, GWHGAORA045444, GWHGAORA046222

Amino acid metabolism > biosynthesis > glutamate family > glutamate-derived amino acids > proline > alternative pathway (3):
- GWHGAORA018977
- GWHGAORA051638
- GWHGAORA051667
